Target: Nrm
Organism: Mus musculus (translated from human by orthology)
Identifier: Q8VC65
Protein name: Nurim

Regulation collected from pathway and interaction resources:
Ar (Androgen receptor) regulates transcription of Nrm [HTRIdb; PMID 20610535]
Foxp3 (Forkhead box protein P3) regulates transcription of Nrm [HTRIdb; PMID 20554955]
Binding partners, no direction known: Trim59 [HuRI, IntAct; PMID 25416956, 31515488, 32296183]